Organism: Stutzerimonas stutzeri ATCC 17588 = LMG 11199. Proteins placed by automatic annotation (unreviewed entries).

Member: anhydro-N-acetylmuramic acid kinase (EC 2.7.1.170). Genes: ydhH (PSTAB_0652, F8H9A7)
  1,6-anhydro-N-acetyl-beta-muramate + ATP + H2O = N-acetyl-D-muramate 6-phosphate + ADP + H(+) [RHEA:24952]

Pathway: 1,6-anhydro-N-acetylmuramate degradation (amino-sugar metabolism) in Stutzerimonas stutzeri ATCC 17588 = LMG 11199.
